Mitsuaria_sp__H24L5A_SEED_model (LuisSoares/MMinte): Phenylalanine, tyrosine and tryptophan biosynthesis
Organism: Mitsuaria sp. H24L5A
19 reactions and 20 genes.
The model file names no subsystems; reactions are grouped by the subsystem or pathway that their identifiers have in BiGG, VMH, KEGG or MetaCyc, so a group may be only a fragment of its pathway.

1. ATP:shikimate 3-phosphotransferase, EC 2.7.1.71
   ATP + Shikimate <-> ADP + H+ + 3-phosphoshikimate  (cytosol_0)
   Genes: fig|557855.3.peg.112

2. Phosphoenolpyruvate 3 phosphoshikimate 5 O 1 carboxyvinyl transferase, EC 2.5.1.19
   Phosphoenolpyruvate + 3-phosphoshikimate <-> Phosphate + 5-O--1-Carboxyvinyl-3-phosphoshikimate  (cytosol_0)
   Genes: fig|557855.3.peg.2680

3. 5 O 1 Carboxyvinyl 3 phosphoshikimate phosphate lyase chorismate forming, EC 4.2.3.5
   5-O--1-Carboxyvinyl-3-phosphoshikimate -> Phosphate + Chorismate  (cytosol_0)
   Genes: fig|557855.3.peg.3350

4. Chorismate pyruvate-lyase (amino-accepting), EC 4.1.3.27
   L-Glutamine + Chorismate -> Pyruvate + L-Glutamate + H+ + Anthranilate  (cytosol_0)
   Genes: fig|557855.3.peg.1429 and fig|557855.3.peg.1428

5. N 5 Phospho D ribosylanthranilate pyrophosphate phosphoribosyl transferase, EC 2.4.2.18
   Anthranilate + PRPP -> PPi + H+ + N-5-phosphoribosyl-anthranilate  (cytosol_0)
   Genes: fig|557855.3.peg.1431

6. N-(5-Phospho-beta-D-ribosyl)anthranilate ketol-isomerase, EC 5.3.1.24
   N-5-phosphoribosyl-anthranilate <-> 1-(2-carboxyphenylamino)-1-deoxyribulose 5-phosphate  (cytosol_0)
   Genes: fig|557855.3.peg.4146

7. 1 2 Carboxyphenylamino 1 deoxy D ribulose 5 phosphate carboxy lyasecyclizing, EC 4.1.1.48
   H+ + 1-(2-carboxyphenylamino)-1-deoxyribulose 5-phosphate -> H2O + CO2 + Indoleglycerol phosphate  (cytosol_0)
   Genes: fig|557855.3.peg.1432

8. 1S 2R 1 C indol 3 ylglycerol 3 phosphate D glyceraldehyde 3 phosphate lyase, EC 4.1.2.8, 4.2.1.20
   Indoleglycerol phosphate <-> Glyceraldehyde3-phosphate + indol  (cytosol_0)
   Genes: (fig|557855.3.peg.4148 and fig|557855.3.peg.4147) or fig|557855.3.peg.4367

9. L serine hydro lyase adding indole L tryptophan forming, EC 4.2.1.122, 4.2.1.20
   L-Serine + indol -> H2O + L-Tryptophan  (cytosol_0)
   Genes: (fig|557855.3.peg.4148 and fig|557855.3.peg.4147) or fig|557855.3.peg.4367

10. chorismate pyruvate lyase amino accepting anthranilate forming, EC 4.1.3.27
   NH3 + Chorismate -> H2O + Pyruvate + H+ + Anthranilate  (cytosol_0)
   Genes: fig|557855.3.peg.1429 and fig|557855.3.peg.1428

11. Shikimate NADP 3 oxidoreductase, EC 1.1.1.25, 1.1.1.282
   NADP + Shikimate <-> NADPH + H+ + 3-Dehydroshikimate  (cytosol_0)
   Genes: fig|557855.3.peg.1807

12. L arogenate 2 oxoglutarate aminotransferase, EC 2.6.1.57, 2.6.1.78
   Oxaloacetate + Pretyrosine <-> L-Aspartate + Prephenate  (cytosol_0)
   Genes: fig|557855.3.peg.4197

13. Prephenate:NAD+ oxidoreductase(decarboxylating), EC 1.3.1.12
   NAD + Prephenate -> NADH + CO2 + p-hydroxyphenylpyruvate  (cytosol_0)
   Genes: fig|557855.3.peg.2681

14. Prephenate:NADP+ oxidoreductase(decarboxylating), EC 1.3.1.13
   NADP + Prephenate -> NADPH + CO2 + p-hydroxyphenylpyruvate  (cytosol_0)
   Genes: fig|557855.3.peg.2681

15. prephenate hydro lyase decarboxylating phenylpyruvate forming, EC 4.2.1.51, 4.2.1.91
   H+ + Prephenate -> H2O + CO2 + Phenylpyruvate  (cytosol_0)
   Genes: fig|557855.3.peg.2682 or fig|557855.3.peg.4192 or fig|557855.3.peg.261

16. L arogenate hydro lyase decarboxylating L phenylalanine forming, EC 4.2.1.51, 4.2.1.91
   H+ + Pretyrosine -> H2O + CO2 + L-Phenylalanine  (cytosol_0)
   Genes: fig|557855.3.peg.4192 or fig|557855.3.peg.261

17. Phosphoenolpyruvate D erythrose 4 phosphate C 1 carboxyvinyltransferase phosphate hydrolysing 2 carboxy 2 oxoethyl forming, EC 2.5.1.54, 4.1.2.15
   H2O + Phosphoenolpyruvate + D-Erythrose4-phosphate -> Phosphate + DAHP  (cytosol_0)
   Genes: unknown gene and (fig|557855.3.peg.2158 or fig|557855.3.peg.687) and unknown gene

18. 2 Dehydro 3 deoxy D arabino heptonate 7 phosphate phosphate lyase cyclyzing, EC 4.2.3.4
   DAHP -> Phosphate + 5-Dehydroquinate  (cytosol_0)
   Genes: fig|557855.3.peg.111

19. 3-Dehydroquinate hydro-lyase, EC 4.2.1.10
   5-Dehydroquinate -> H2O + 3-Dehydroshikimate  (cytosol_0)
   Genes: unknown gene